Organism: Candidatus Phytoplasma ziziphi. Proteins placed by automatic annotation (unreviewed entries).

Member: ribonucleoside-diphosphate reductase (EC 1.17.4.1). Genes: CWO85_01355 (A0A660HMB5)
  a 2'-deoxyribonucleoside 5'-diphosphate + [thioredoxin]-disulfide + H2O = a ribonucleoside 5'-diphosphate + [thioredoxin]-dithiol [RHEA:23252]

Pathway: DNA replication (genetic information processing) in Candidatus Phytoplasma ziziphi.
